MapMan bin: Protein homeostasis > protein quality control > smallHsp holdase chaperone activities > class-M-II protein
Species: Lupinus albus
Database: MapMan bin assignment (PLAZA 5.0)
Identifier: 19.1.8.9
Parent bin: Protein homeostasis > protein quality control > smallHsp holdase chaperone activities

Genes assigned to this bin (1):
- Lalb_Chr25g0279361
